D-alanine biosynthesis in Shewanella maritima

Class: Amino-acid biosynthesis. Proteins placed by automatic annotation (unreviewed entries).

Sub-pathway: D-alanine from L-alanine
Step 1 of 1: alanine racemase (EC 5.1.1.1). Genes: alr (EXU30_06745, A0A411PG10)
  L-alanine = D-alanine [RHEA:20249]
